A KEGG organism pathway
Organism: Nocardioides euryhalodurans (Prokaryotes > Bacteria > Actinomycetota > Nocardioides)
Derived from the reference map by orthology, which does not show that the pathway is active here.

[Reactions]
* Homogentisate => 4-Maleylacetoacetate. Homogentisate + Oxygen <=> 4-Maleylacetoacetate (R02519, EC 1.13.11.5). Catalysed by homogentisate 1,2-dioxygenase: EXE57_09270.
* 4-Fumarylacetoacetate => Fumarate + Acetoacetate. Acetoacetate + Fumarate <=> 4-Fumarylacetoacetate + H2O (R01364, EC 3.7.1.2). Catalysed by fumarylacetoacetase: fahA (EXE57_09365).
* Acrylamide => Acrylic acid. Acrylic acid + Ammonia <=> Acrylamide + H2O (R05551, EC 3.5.1.4). Catalysed by amidase: EXE57_06200, EXE57_08555, EXE57_09245, EXE57_16950.
* 2-Phenylacetamide => Phenylacetic acid. 2-Phenylacetamide + H2O <=> Phenylacetic acid + Ammonia (R02540, EC 3.5.1.4). Catalysed by amidase: EXE57_06200, EXE57_08555, EXE57_09245, EXE57_16950.

This pathway is Styrene degradation - Nocardioides euryhalodurans.
KEGG pathway noy00643
Class: Metabolism > Xenobiotics biodegradation and metabolism
